Organism: Citrobacter koseri ATCC BAA-895. Proteins placed by automatic annotation (unreviewed entries).

Sub-pathway: glutathione from L-cysteine and L-glutamate
Step 2 of 2: glutathione synthase (EC 6.3.2.3). Genes: gshB (CKO_04322, A8APG6)
  gamma-L-glutamyl-L-cysteine + glycine + ATP = glutathione + ADP + phosphate + H(+) [RHEA:13557]

Pathway: glutathione biosynthesis (sulfur metabolism) in Citrobacter koseri ATCC BAA-895.
